XMP biosynthesis via de novo pathway in Fusobacterium animalis 11_3_2

Class: Purine metabolism. Proteins placed by automatic annotation (unreviewed entries).

Sub-pathway: XMP from IMP
Step 1 of 1: IMP dehydrogenase (EC 1.1.1.205). Genes: guaB (HMPREF0401_00901, F7KZ80)
  IMP + NAD(+) + H2O = XMP + NADH + H(+) [RHEA:11708]
